FAD biosynthesis in Geobacter sulfurreducens PCA

Class: Cofactor biosynthesis. Proteins placed by automatic annotation (unreviewed entries).

Sub-pathway: FAD from FMN
Step 1 of 1: FAD synthase (EC 2.7.7.2); riboflavin kinase (EC 2.7.1.26). Genes: ribF (GSU1487, Q74D32)
  FMN + ATP + H(+) = FAD + diphosphate [RHEA:17237]
  riboflavin + ATP = FMN + ADP + H(+) [RHEA:14357]
